Alanine and aspartate metabolism in Propionibacterium sp HGH0353
Subsystem of AGORA2 Propionibacterium sp HGH0353, a genome-scale metabolic model of Propionibacterium sp HGH0353, version 2.01. It holds 5 reactions and 4 genes.
Reactions are grouped by the subsystem they have in other AGORA2 strains.

1. Alanine dehydrogenase (EC 1.4.1.1)
   L-alanine + H2O + NAD+ <-> H+ + NADH + Ammonium + Pyruvate  (cytoplasm)
   Genes: HMPREF1485_RS05075

2. Alanine Racemase, EC 5.1.1.1
   L-alanine <-> D-alanine  (cytoplasm)
   Genes: HMPREF1485_RS05140

3. D-alanine--D-alanine ligase (EC 6.3.2.4)
   2 D-alanine + ATP -> ADP + D-Alanyl-D-alanine + H+ + phosphate  (cytoplasm)

4. Argininosuccinate Synthase, EC 6.3.4.5
   L-aspartate + ATP + L-citrulline -> AMP + N(omega)-(L-Arginino)succinate + H+ + Diphosphate  (cytoplasm)
   Genes: HMPREF1485_RS04680

5. Argininosuccinate Lyase, EC 4.3.2.1
   N(omega)-(L-Arginino)succinate <-> L-arginine + Fumarate  (cytoplasm)
   Genes: HMPREF1485_RS12255

Genes: HMPREF1485_RS05075, HMPREF1485_RS05140, HMPREF1485_RS12255, HMPREF1485_RS04680